FAD biosynthesis in Rynchops niger

Class: Cofactor biosynthesis. Proteins placed by automatic annotation (unreviewed entries).

Sub-pathway: FAD from FMN
Step 1 of 1: FAD synthase (EC 2.7.7.2). Genes: Flad1 (RYNNIG_R10321, A0A7L1JCH9)
  FMN + ATP + H(+) = FAD + diphosphate [RHEA:17237]
